# RNA processing > RNA export > receptor-mediated nuclear transport > cargo adapter protein activities > snRNA export adaptor (PHAX)

Organism: Solanum lycopersicum
Source: MapMan bin assignment (MapMan store resource 539)

Genes assigned to this bin (1):
- LOC101259242 (uncharacterized LOC101259242)

Identifier: 16.3.1.2.2
Parent bin: RNA processing > RNA export > receptor-mediated nuclear transport > cargo adapter protein activities
